Gut microbiome atlas model msp_1843: Terpenoid backbone biosynthesis
Organism: unclassified Bacteroides (metagenomic species pangenome msp_1843)
12 reactions.
The model file names no subsystems; reactions are grouped by the subsystem or pathway that their identifiers have in BiGG, VMH, KEGG or MetaCyc, so a group may be only a fragment of its pathway.

reaction | equation | compartment | EC | gene rule | PMID
(R)-Mevalonate:NAD+ oxidoreductase (CoA-acetylating) | 2 NAD + CoA + Mevalonic acid ⇌ 2 NADH + 2 H+ + HMG-CoA | cytosol | 1.1.1.88 | - | -
ATP:(R)-5-phosphomevalonate phosphotransferase | ATP + 5-phosphomevalonate ⇌ ADP + 5-diphosphomevalonate | cytosol | 2.7.4.2 | - | -
ATP:(R)-5-diphosphomevalonate carboxy-lyase (dehydrating) | ATP + 5-diphosphomevalonate → ADP + Phosphate + CO2 + Isopentenyldiphosphate | cytosol | 4.1.1.33 | - | -
Isopentenyl-diphosphate delta3-delta2-isomerase | Isopentenyldiphosphate ⇌ DMAPP | cytosol | 5.3.3.2 | - | -
Dimethylallyl-diphosphate:isopentenyl-diphosphate | Isopentenyldiphosphate + DMAPP → PPi + Geranyldiphosphate | cytosol | 2.5.1.1, 2.5.1.10, 2.5.1.29 | - | -
Geranyl-diphosphate:isopentenyl-diphosphate geranyltrans-transferase | Isopentenyldiphosphate + Geranyldiphosphate → PPi + Farnesyldiphosphate | cytosol | 2.5.1.1, 2.5.1.10, 2.5.1.29 | - | -
Hexaprenyl-pyrophosphate-synthase | 3 Isopentenyldiphosphate + Farnesyldiphosphate → 3 PPi + all-trans-Hexaprenyl diphosphate | cytosol | 2.5.1.83 | - | -
di-trans,poly-cis-Decaprenyl-diphosphate:isopentenyl-diphosphate | 7 Isopentenyldiphosphate + trans,trans,cis-Geranylgeranyl diphosphate → 7 PPi + Bactoprenyl diphosphate | cytosol | 2.5.1.31 | - | -
CTP: 2-C-Methyl-D-erythritol 4-phosphate cytidylyltransferase | CTP + 2-C-methyl-D-erythritol4-phosphate ⇌ PPi + 4--cytidine5-diphospho-2-C-methyl-D-erythritol | cytosol | 2.7.7.60 | - | -
(E)-4-hydroxy-3-methylbut-2-en-1-yl-diphosphate:oxidized ferredoxinoxidoreductase (hydrating) | 2-C-methyl-D-erythritol2-4-cyclodiphosphate + 2 Reducedferredoxin ⇌ H2O + 1-Hydroxy-2-methyl-2-butenyl 4-diphosphate + 2 Oxidizedferredoxin | cytosol | 1.17.7.1 | - | -
isopentenyl-diphosphate:NAD(P)+ oxidoreductase | NADPH + H+ + 1-Hydroxy-2-methyl-2-butenyl 4-diphosphate → H2O + NADP + Isopentenyldiphosphate | cytosol | 1.17.1.2 | - | -
1-hydroxy-2-methyl-2-(E)-butenyl 4-diphosphate reductase (dmpp) | NADH + H+ + 1-Hydroxy-2-methyl-2-butenyl 4-diphosphate → H2O + NAD + DMAPP | cytosol | 1.17.1.2 | - | -